Organism: Martinezella multihospitum. Proteins placed by automatic annotation (unreviewed entries).

Member: 3-hydroxyisobutyrate dehydrogenase (EC 1.1.1.31). Genes: GA0061103_2504 (A0A1C3UR48)
  3-hydroxy-2-methylpropanoate + NAD(+) = 2-methyl-3-oxopropanoate + NADH + H(+) [RHEA:17681]

Pathway: L-valine degradation (amino-acid degradation) in Martinezella multihospitum.
